A KEGG organism pathway
Organism: Deinococcus soli (ex Cha et al. 2016) (Prokaryotes > Bacteria > Deinococcota > Deinococcus)
Projected from a reference pathway through KEGG orthologs, so not all of it need apply to this organism.
Only part of this genome's gene assignments is listed here.

Genes:
SY84_00520: glycoside hydrolase [K12373; EC 3.2.1.52]
SY84_13590: acid phosphatase [K14379; EC 3.1.3.2]

Name of this pathway: Lysosome - Deinococcus soli (ex Cha et al. 2016)
KEGG pathway dch04142
Class: Cellular Processes > Transport and catabolism
